Organism: Carica papaya
Source: MapMan bin assignment (PLAZA 5.0)

Genes assigned to this bin (2):
- Cpa.g.sc34.79
- Cpa.g.sc34.80

MapMan bin: Photosynthesis > photophosphorylation > photosystem II > assembly > assembly factor (Psb29)
Identifier: 1.1.1.3.10
Parent bin: Photosynthesis > photophosphorylation > photosystem II > assembly
